# Col11a2
Organism: Rattus norvegicus

Receptors in cell-cell communication lists:
1. Ddr2: listed by ConnectomeDB2025; inferred from the human pair; PMID 36233024
2. Itga2: listed by ConnectomeDB2025; inferred from the human pair; PMID 36233024
3. Itgb1 (Integrin beta-1): listed by ConnectomeDB2025; inferred from the human pair; PMID 36233024